Valine, leucine and isoleucine degradation - Amycolatopsis cynarae
KEGG pathway acyn00280
Organism: Amycolatopsis cynarae (Prokaryotes > Bacteria > Actinomycetota > Amycolatopsis)
Genes are placed on KEGG's reference pathway by orthology. The organism may not use every step.
Only part of this genome's gene assignments is listed here.
Class: Metabolism > Amino acid metabolism

Propanoyl-CoA metabolism, propanoyl-CoA => succinyl-CoA (module M00741, partly present)
1) Propanoyl-CoA => (S)-Methylmalonyl-CoA. Reaction R01859.
2) (S)-Methylmalonyl-CoA <=> (R)-Methylmalonyl-CoA. (R)-Methylmalonyl-CoA <=> (S)-Methylmalonyl-CoA (R02765, EC 5.1.99.1). Catalysed by methylmalonyl-CoA/ethylmalonyl-CoA epimerase: mce (ORV05_03785).
3) (R)-Methylmalonyl-CoA <=> Succinyl-CoA (R00833, EC 5.4.99.2). Catalysed by methylmalonyl-CoA mutase: scpA (ORV05_29255), mutA (ORV05_29260).

Further reactions
* 4-Methyl-2-oxopentanoate + Thiamin diphosphate => 3-Methyl-1-hydroxybutyl-ThPP. 4-Methyl-2-oxopentanoate + Thiamin diphosphate <=> 3-Methyl-1-hydroxybutyl-ThPP + CO2 (R07601, EC 1.2.4.4). Catalysed by 2-oxoisovalerate dehydrogenase E1 component subunit beta: ORV05_00880.
* 3-Methyl-1-hydroxybutyl-ThPP + Enzyme N6-(lipoyl)lysine <=> [Dihydrolipoyllysine-residue (2-methylpropanoyl)transferase] S-(3-methylbutanoyl)dihydrolipoyllysine + Thiamin diphosphate (R07602, EC 1.2.4.4). Catalysed by 2-oxoisovalerate dehydrogenase E1 component subunit beta: ORV05_00880.
* [Dihydrolipoyllysine-residue (2-methylpropanoyl)transferase] S-(3-methylbutanoyl)dihydrolipoyllysine => 3-Methylbutanoyl-CoA + Enzyme N6-(dihydrolipoyl)lysine. 3-Methylbutanoyl-CoA + Enzyme N6-(dihydrolipoyl)lysine <=> CoA + [Dihydrolipoyllysine-residue (2-methylpropanoyl)transferase] S-(3-methylbutanoyl)dihydrolipoyllysine (R04097, EC 2.3.1.168). Catalysed by 2-oxoisovalerate dehydrogenase E2 component (dihydrolipoyl transacylase): ORV05_32205.
* Enzyme N6-(dihydrolipoyl)lysine => Enzyme N6-(lipoyl)lysine. Enzyme N6-(dihydrolipoyl)lysine + NAD+ <=> Enzyme N6-(lipoyl)lysine + NADH + H+ (R07618, EC 1.8.1.4). Catalysed by dihydrolipoyl dehydrogenase: lpdA (ORV05_04650), lpdA (ORV05_05560).
* 3-Methylbutanoyl-CoA => 3-Methylcrotonyl-CoA. 3-Methylbutanoyl-CoA + FAD <=> 3-Methylcrotonyl-CoA + FADH2 (R04095, EC 1.3.8.7). Catalysed by acyl-CoA dehydrogenase: ORV05_17420.
* 3-Methylcrotonyl-CoA => 3-Methylglutaconyl-CoA. ATP + 3-Methylcrotonyl-CoA + HCO3- <=> ADP + Orthophosphate + 3-Methylglutaconyl-CoA (R04138, EC 6.4.1.4). Catalysed by 3-methylcrotonyl-CoA carboxylase alpha subunit: ORV05_03110.
* 3-Methyl-2-oxobutanoic acid + Thiamin diphosphate => 2-Methyl-1-hydroxypropyl-ThPP. 3-Methyl-2-oxobutanoic acid + Thiamin diphosphate <=> 2-Methyl-1-hydroxypropyl-ThPP + CO2 (R07599, EC 1.2.4.4). Catalysed by 2-oxoisovalerate dehydrogenase E1 component subunit beta: ORV05_00880.
* 2-Methyl-1-hydroxypropyl-ThPP + Enzyme N6-(lipoyl)lysine <=> [Dihydrolipoyllysine-residue (2-methylpropanoyl)transferase] S-(2-methylpropanoyl)dihydrolipoyllysine + Thiamin diphosphate (R07600, EC 1.2.4.4). Catalysed by 2-oxoisovalerate dehydrogenase E1 component subunit beta: ORV05_00880.
* (S)-3-Methyl-2-oxopentanoic acid + Thiamin diphosphate => 2-Methyl-1-hydroxybutyl-ThPP. (S)-3-Methyl-2-oxopentanoic acid + Thiamin diphosphate <=> 2-Methyl-1-hydroxybutyl-ThPP + CO2 (R07603, EC 1.2.4.4). Catalysed by 2-oxoisovalerate dehydrogenase E1 component subunit beta: ORV05_00880.
* Enzyme N6-(lipoyl)lysine + 2-Methyl-1-hydroxybutyl-ThPP => [Dihydrolipoyllysine-residue (2-methylpropanoyl)transferase] S-(2-methylbutanoyl)dihydrolipoyllysine + Thiamin diphosphate. 2-Methyl-1-hydroxybutyl-ThPP + Enzyme N6-(lipoyl)lysine <=> [Dihydrolipoyllysine-residue (2-methylpropanoyl)transferase] S-(2-methylbutanoyl)dihydrolipoyllysine + Thiamin diphosphate (R07604, EC 1.2.4.4). Catalysed by 2-oxoisovalerate dehydrogenase E1 component subunit beta: ORV05_00880.
* [Dihydrolipoyllysine-residue (2-methylpropanoyl)transferase] S-(2-methylbutanoyl)dihydrolipoyllysine => (S)-2-Methylbutanoyl-CoA + Enzyme N6-(dihydrolipoyl)lysine. (S)-2-Methylbutanoyl-CoA + Enzyme N6-(dihydrolipoyl)lysine <=> CoA + [Dihydrolipoyllysine-residue (2-methylpropanoyl)transferase] S-(2-methylbutanoyl)dihydrolipoyllysine (R03174, EC 2.3.1.168). Catalysed by 2-oxoisovalerate dehydrogenase E2 component (dihydrolipoyl transacylase): ORV05_32205.
* (S)-2-Methylbutanoyl-CoA => 2-Methylbut-2-enoyl-CoA. (S)-2-Methylbutanoyl-CoA + Acceptor <=> 2-Methylbut-2-enoyl-CoA + Reduced acceptor (R03172, EC 1.3.8.7). Catalysed by acyl-CoA dehydrogenase: ORV05_17420.
* 2-Methylbut-2-enoyl-CoA => (2S,3S)-3-Hydroxy-2-methylbutanoyl-CoA. (2S,3S)-3-Hydroxy-2-methylbutanoyl-CoA <=> 2-Methylbut-2-enoyl-CoA + H2O (R04204, EC 4.2.1.17). Catalysed by 3-hydroxyacyl-CoA dehydrogenase / enoyl-CoA hydratase / 3-hydroxybutyryl-CoA epimerase: ORV05_03195.
* (2S,3S)-3-Hydroxy-2-methylbutanoyl-CoA <=> 2-Methylacetoacetyl-CoA. (2S,3S)-3-Hydroxy-2-methylbutanoyl-CoA + NAD+ <=> 2-Methylacetoacetyl-CoA + NADH + H+ (R04203, EC 1.1.1.35). Catalysed by 3-hydroxyacyl-CoA dehydrogenase / enoyl-CoA hydratase / 3-hydroxybutyryl-CoA epimerase: ORV05_03195.
* Acetyl-CoA <=> Acetoacetyl-CoA. 2 Acetyl-CoA <=> CoA + Acetoacetyl-CoA (R00238, EC 2.3.1.9). Catalysed by acetyl-CoA C-acetyltransferase: ORV05_03190, ORV05_07385, ORV05_21315.
* [Dihydrolipoyllysine-residue (2-methylpropanoyl)transferase] S-(2-methylpropanoyl)dihydrolipoyllysine => 2-Methylpropanoyl-CoA + Enzyme N6-(dihydrolipoyl)lysine. 2-Methylpropanoyl-CoA + Enzyme N6-(dihydrolipoyl)lysine <=> CoA + [Dihydrolipoyllysine-residue (2-methylpropanoyl)transferase] S-(2-methylpropanoyl)dihydrolipoyllysine (R02662, EC 2.3.1.168). Catalysed by 2-oxoisovalerate dehydrogenase E2 component (dihydrolipoyl transacylase): ORV05_32205.
* 2-Methylpropanoyl-CoA => 2-Methylprop-2-enoyl-CoA. 2-Methylpropanoyl-CoA + Acceptor <=> 2-Methylprop-2-enoyl-CoA + Reduced acceptor (R02661, EC 1.3.8.7). Catalysed by acyl-CoA dehydrogenase: ORV05_17420.
* 2-Methylprop-2-enoyl-CoA => (S)-3-Hydroxyisobutyryl-CoA. 2-Methylprop-2-enoyl-CoA + H2O <=> (S)-3-Hydroxyisobutyryl-CoA (R04224, EC 4.2.1.17). Catalysed by 3-hydroxyacyl-CoA dehydrogenase / enoyl-CoA hydratase / 3-hydroxybutyryl-CoA epimerase: ORV05_03195.
* (S)-Methylmalonate semialdehyde => Methylmalonate. (S)-Methylmalonate semialdehyde + NAD+ + H2O <=> Methylmalonate + NADH + H+ (R03869, EC 1.2.1.3). Catalysed by aldehyde dehydrogenase (NAD+): ORV05_08050, ORV05_29365.
* 3-Methylcrotonyl-CoA <=> 3-Hydroxyisovaleryl-CoA. 3-Hydroxyisovaleryl-CoA <=> 3-Methylcrotonyl-CoA + H2O (R04137, EC 4.2.1.17). Catalysed by 3-hydroxyacyl-CoA dehydrogenase / enoyl-CoA hydratase / 3-hydroxybutyryl-CoA epimerase: ORV05_03195.
* Acetoacetate <=> Acetoacetyl-CoA. Succinyl-CoA + Acetoacetate <=> Succinate + Acetoacetyl-CoA (R00410, EC 2.8.3.5). Catalysed by 3-oxoacid CoA-transferase subunit A: ORV05_16990.
* Acetoacetate => Acetoacetyl-CoA. ATP + Acetoacetate + CoA <=> AMP + Diphosphate + Acetoacetyl-CoA (R01357, EC 6.2.1.16). Catalysed by acetoacetyl-CoA synthetase: ORV05_31505.
* 2-Methyl-3-oxopropanoate => Propanoyl-CoA. 2-Methyl-3-oxopropanoate + CoA + NAD+ <=> Propanoyl-CoA + CO2 + NADH + H+ (R00922, EC 1.2.1.27). Catalysed by malonate-semialdehyde dehydrogenase (acetylating) / methylmalonate-semialdehyde dehydrogenase: ORV05_23915.
